Cell Envelope Biosynthesis in Mycoplasma cloacale ATCC 35276
Subsystem of EMBL GEMs Mycoplasma cloacale ATCC 35276, a genome-scale metabolic model of Mycoplasma cloacale ATCC 35276. It holds 15 reactions.
The model file names no subsystems; reactions are grouped by the subsystem or pathway that their identifiers have in BiGG, VMH, KEGG or MetaCyc, so a group may be only a fragment of its pathway.

reaction | equation | compartment | EC | gene rule | PMID
Fatty-acid-CoA ligase (decanoate transport via vectoral Co-A coupling) | ATP [cytosol] + CoA [cytosol] + Decanoate (n-C10:0) [periplasm] + H+ [periplasm] => AMP [cytosol] + Decanoyl-CoA (n-C10:0CoA) [cytosol] + H+ [cytosol] + Diphosphate [cytosol] | several | - | - | -
Fatty-acid-CoA thioesterase (decanoate) | Decanoyl-CoA (n-C10:0CoA) + H2O => CoA + Decanoate (n-C10:0) + H+ | cytosol | 3.1.2.2 | - | -
Acyl-[acyl-carrier-protein] synthetase  (n-C10:0) | Acyl carrier protein + ATP + Decanoate (n-C10:0) => AMP + Decanoyl-ACP (n-C10:0ACP) + Diphosphate | cytosol | 6.2.1.20 | - | -
Fatty-acyl-ACP hydrolase | Decanoyl-ACP (n-C10:0ACP) + H2O => Acyl carrier protein + Decanoate (n-C10:0) + H+ | cytosol | 3.1.2.21 | - | -
Acyl-[acyl-carrier-protein] synthetase (n-C14:0) | Acyl carrier protein + ATP + Tetradecanoate (n-C14:0) => AMP + Myristoyl-ACP (n-C14:0ACP) + Diphosphate | cytosol | 6.2.1.20 | - | -
Acyl-[acyl-carrier-protein] synthetase  (n-C16:0) | Acyl carrier protein + ATP + Hexadecanoate (n-C16:0) => AMP + Palmitoyl-ACP (n-C16:0ACP) + Diphosphate | cytosol | 6.2.1.20 | - | -
Acyl-[acyl-carrier-protein] synthetase  (n-C16:1) | Acyl carrier protein + ATP + Hexadecenoate (n-C16:1) => AMP + Cis-hexadec-9-enoyl-[acyl-carrier protein] (n-C16:1) + Diphosphate | cytosol | - | - | -
Acyl-[acyl-carrier-protein] synthetase  (n-C18:1) | Acyl carrier protein + ATP + Octadecenoate (n-C18:1) => AMP + Cis-octadec-11-enoyl-[acyl-carrier protein] (n-C18:1) + Diphosphate | cytosol | - | - | -
Acyl-[acyl-carrier-protein] synthetase  (n-C18:0) | Acyl carrier protein + ATP + Octadecanoate (n-C18:0) => AMP + Octadecanoyl-ACP (n-C18:0ACP) + Diphosphate | cytosol | 6.2.1.20 | - | -
Acyl-[acyl-carrier-protein] synthetase  (n-C12:0) | Acyl carrier protein + ATP + Dodecanoate (n-C12:0) => AMP + Dodecanoyl-ACP (n-C12:0ACP) + Diphosphate | cytosol | 6.2.1. | - | -
Fatty-acid-CoA ligase (tetradecenoate transport via vectoral Co-A coupling) | ATP [cytosol] + CoA [cytosol] + H+ [periplasm] + Tetradecenoate (n-C14:1) [periplasm] => AMP [cytosol] + H+ [cytosol] + Diphosphate [cytosol] + Tetradecenoyl-CoA (n-C14:1CoA) [cytosol] | several | - | - | -
Fatty-acid-CoA thioesterase (tetradecenoate) | H2O + Tetradecenoyl-CoA (n-C14:1CoA) => CoA + H+ + Tetradecenoate (n-C14:1) | cytosol | - | - | -
Fatty-acid-CoA ligase (hexadecenoate transport via vectoral Co-A coupling) | ATP [cytosol] + CoA [cytosol] + H+ [periplasm] + Hexadecenoate (n-C16:1) [periplasm] => AMP [cytosol] + H+ [cytosol] + Hexadecenoyl-CoA (n-C16:1CoA) [cytosol] + Diphosphate [cytosol] | several | - | - | -
Fatty-acid-CoA thioesterase (hexadecenoate) | H2O + Hexadecenoyl-CoA (n-C16:1CoA) => CoA + H+ + Hexadecenoate (n-C16:1) | cytosol | - | - | -
PBP substrate translocator | Undecaprenyl-diphospho-N-acetylmuramoyl-(N-acetylglucosamine)-L-ala-D-glu-meso-2,6-diaminopimeloyl-D-ala-D-ala [cytosol] <=> Undecaprenyl-diphospho-N-acetylmuramoyl-(N-acetylglucosamine)-L-ala-D-glu-meso-2,6-diaminopimeloyl-D-ala-D-ala [extracellular space] | several | - | - | -